# RNA degradation - Salipiger profundus
KEGG pathway tpro03018
Organism: Salipiger profundus (Prokaryotes > Bacteria > Alphaproteobacteria > Salipiger)
The steps and any description are KEGG's general ones. This genome's genes are matched to them by orthology.
Class: Genetic Information Processing > Folding, sorting and degradation

[Genes]
  Ga0080559_TMP1695: putative (di)nucleoside polyphosphate hydrolase [K08311; EC 3.6.1.-]
  Ga0080559_TMP3537: RNAse E [K08300; EC 3.1.26.12]
  Ga0080559_TMP3987: enolase [K01689; EC 4.2.1.11]
  Ga0080559_TMP2688: polyribonucleotide nucleotidyltransferase [K00962; EC 2.7.7.8]
  Ga0080559_TMP3243: ATP-dependent RNA helicase RhlE [K11927; EC 5.6.2.7]
  Ga0080559_TMP1692: RNAse R [K12573; EC 3.1.13.1]
  Ga0080559_TMP4932: ATP-dependent RNA helicase DeaD [K05592; EC 5.6.2.7]
  Ga0080559_TMP1282: ATP-dependent DNA helicase RecQ [K03654; EC 5.6.2.4]
  Ga0080559_TMP1897: transcription termination factor Rho [K03628]
  Ga0080559_TMP4765: ribonuclease J [K12574; EC 3.1.-.-]
  Ga0080559_TMP1665: molecular chaperone DnaK [K04043]
  Ga0080559_TMP2473: chaperonin GroEL [K04077; EC 5.6.1.7]
  Ga0080559_TMP3530: RNA-binding protein Hfq [K03666]
  Ga0080559_TMP2949: polyphosphate kinase [K00937; EC 2.7.4.1]
  Ga0080559_TMP4015: polyphosphate kinase 2, PA0141 family [K22468; EC 2.7.4.34]
  Ga0080559_TMP4350: polyphosphate kinase 2, PA0141 family [K22468; EC 2.7.4.34]
  Ga0080559_TMP1925: poly(A) polymerase [K00970; EC 2.7.7.19]
